# Protein homeostasis > ubiquitin-proteasome system > ubiquitin-fold protein conjugation > Cullin-based ubiquitylation complexes > SKP1-CUL1-FBX (SCF) E3 ubiquitin ligase complexes > F-BOX substrate adaptor activities > substrate adaptor (FBX)

Organism: Eragrostis curvula
Source: MapMan bin assignment (PLAZA 5.0)

Genes assigned to this bin (64):
EJB05_00559, EJB05_00560, EJB05_05582, EJB05_06077, EJB05_07336, EJB05_08106, EJB05_08427, EJB05_08672, EJB05_10082, EJB05_10430, EJB05_10431, EJB05_10436, EJB05_10443, EJB05_10452, EJB05_10726, EJB05_11785, EJB05_11799, EJB05_16576, EJB05_17579, EJB05_17592, EJB05_18217, EJB05_18347, EJB05_18519, EJB05_19320, EJB05_19370,
EJB05_20113, EJB05_22226, EJB05_25135, EJB05_32422, EJB05_32934, EJB05_33293, EJB05_33351, EJB05_35153, EJB05_35163, EJB05_35165, EJB05_35166, EJB05_35168, EJB05_35331, EJB05_35332, EJB05_35335, EJB05_35598, EJB05_36108, EJB05_36724, EJB05_36871, EJB05_37792, EJB05_37953, EJB05_38831, EJB05_41000, EJB05_41002, EJB05_43285,
EJB05_45745, EJB05_46042, EJB05_48431, EJB05_48468, EJB05_48469, EJB05_48736, EJB05_48845, EJB05_50006, EJB05_50842, EJB05_51268, EJB05_53428, EJB05_53824, EJB05_53838, EJB05_57240

Identifier: 19.2.2.8.1.4.3
Parent bin: Protein homeostasis > ubiquitin-proteasome system > ubiquitin-fold protein conjugation > Cullin-based ubiquitylation complexes > SKP1-CUL1-FBX (SCF) E3 ubiquitin ligase complexes > F-BOX substrate adaptor activities
